Tetrahydrofolate interconversion in Hortaea werneckii EXF-2000

Class: One-carbon metabolism. Proteins placed by automatic annotation (unreviewed entries).

Member: glycine hydroxymethyltransferase (EC 2.1.2.1). Genes: BTJ68_05353 (A0A1Z5TFK2), BTJ68_01262 (A0A1Z5TRG0), BTJ68_00421 (A0A1Z5TUS0), BTJ68_00134 (A0A1Z5TVA4)
  (6R)-5,10-methylene-5,6,7,8-tetrahydrofolate + glycine + H2O = (6S)-5,6,7,8-tetrahydrofolate + L-serine [RHEA:15481]
Member: formate--tetrahydrofolate ligase (EC 6.3.4.3). Genes: BTJ68_05705 (A0A1Z5TA70)
  (6S)-5,6,7,8-tetrahydrofolate + formate + ATP = (6R)-10-formyltetrahydrofolate + ADP + phosphate [RHEA:20221]
Other members. Genes: BTJ68_15519 (A0A1Z5SLA0), BTJ68_08373 (A0A1Z5T5S8), BTJ68_08785 (A0A1Z5T7B6), BTJ68_07159 (A0A1Z5TE92), BTJ68_02263 (A0A1Z5TNJ0)
